Organism: Homo sapiens

Components:
- FLNC (Filamin-C, UniProt Q14315)
- AGBL2 (Cytosolic carboxypeptidase 2, UniProt Q5U5Z8)
- RFLNB (Refilin-B, UniProt Q8N5W9)
- HSPB7 (Heat shock protein beta-7, UniProt Q9UBY9)
- NUDT5 (ADP-sugar pyrophosphatase, UniProt Q9UKK9)

hu.MAP: huMAP3_13978.1
Evidence: machine learning method evidence used in automatic assertion (ECO:0008004)

Complex: Predicted complex AGBL2-FLNC-HSPB7-NUDT5 and others
Complex Portal accession: CPX-17705